MapMan bin: RNA processing > pre-RNA splicing > U12-type-intron-specific minor spliceosome > U11 small nuclear ribonucleoprotein particle (snRNP) > protein factor (U11-48K)
Species: Chenopodium quinoa
Database: MapMan bin assignment (MapMan store resource 546)
Identifier: 16.1.2.1.2
Parent bin: RNA processing > pre-RNA splicing > U12-type-intron-specific minor spliceosome > U11 small nuclear ribonucleoprotein particle (snRNP)

Genes assigned to this bin (2):
- aur62000654-ra
- aur62005299-ra
